# Ythdc2
Organism: Mus musculus (translated from human by orthology)
Evidence: text mining, prediction, high-throughput screens or automatic expansion of pathway diagrams; not curated as such by hand
Identifier: B2RR83
Protein name: 3'-5' RNA helicase YTHDC2

Text-mined or predicted regulation:
Transcription factors without a cited paper, each regulates transcription of Ythdc2: Ctcf, E2f1, E2f4, Egr1, Ets1, Fos, Gata2, Gata3, Hnf4a, Sox2, Spi1, Stat1, Tfap2c, Tp53 [PAZAR, DoRothEA confidence D]; Foxa1 [JASPAR, PAZAR, DoRothEA confidence C]; Jund [ENCODE-proximal]